L-proline biosynthesis in Drosophila kikkawai

Class: Amino-acid biosynthesis. Proteins placed by automatic annotation (unreviewed entries).

Sub-pathway: L-glutamate 5-semialdehyde from L-glutamate
Step 2 of 2: glutamate-5-semialdehyde dehydrogenase (EC 1.2.1.41); glutamate 5-kinase (EC 2.7.2.11). Genes: P5CS (A0A6P4IKJ4)
  L-glutamate 5-semialdehyde + phosphate + NADP(+) = L-glutamyl 5-phosphate + NADPH + H(+) [RHEA:19541]
  L-glutamate + ATP = L-glutamyl 5-phosphate + ADP [RHEA:14877]

Sub-pathway: L-glutamate 5-semialdehyde from L-ornithine
Step 1 of 1: ornithine aminotransferase (EC 2.6.1.13). Genes: Oat (A0A6P4JIC1)
  a 2-oxocarboxylate + L-ornithine = L-glutamate 5-semialdehyde + an L-alpha-amino acid [RHEA:13877]

Sub-pathway: L-proline from L-glutamate 5-semialdehyde
Step 1 of 1: pyrroline-5-carboxylate reductase (EC 1.5.1.2). Genes: P5cr-2 (A0A6P4I640), P5cr (A0A6P4J4W7)
  L-proline + NADP(+) = (S)-1-pyrroline-5-carboxylate + NADPH + 2 H(+) [RHEA:14109]
  L-proline + NAD(+) = (S)-1-pyrroline-5-carboxylate + NADH + 2 H(+) [RHEA:14105]
